NADH dehydrogenase in Tenacibaculum dicentrarchi AY7486TD

Genome GCA_001483385.1 (Bacteroidota); 1 of 15 orthologous groups present.

- NuoL, Membrane H+-translocase/NADH:ubiquinone oxidoreductase subunit 5 (chain L)/Multisubunit Na+/H+ antiporter, MnhA subunit (COG1009; EC 7.1.1.2): AUW17_05180 (ALU74698.1, 621 aa)
Not found in this genome: NuoB (COG0377), NuoD (COG0649), NuoK (COG0713), NuoA (COG0838), NuoJ (COG0839), NuoC (COG0852), NuoH (COG1005), NuoN (COG1007), NuoM (COG1008), NuoG (COG1034), NuoI (COG1143), NuoF (COG1894), NuoE (COG1905), NDUFA12 (COG3761)
